Pyrimidine metabolism - Drosophila serrata
KEGG pathway dsr00240
Organism: Drosophila serrata (Eukaryotes > Animals > Insects > Diptera)
Genes are placed on KEGG's reference pathway by orthology. The organism may not use every step.
Class: Metabolism > Nucleotide metabolism

Pyrimidine degradation, uracil => beta-alanine, thymine => 3-aminoisobutanoate (module M00046, complete in this genome)
Step 1: Uracil <=> 5,6-Dihydrouracil. 5,6-Dihydrouracil + NADP+ <=> Uracil + NADPH + H+ (R00978, EC 1.3.1.2). Catalysed by dihydropyrimidine dehydrogenase (NADP+): su(r) (110184122).
Step 2: 5,6-Dihydrouracil <=> 3-Ureidopropionate. 5,6-Dihydrouracil + H2O <=> 3-Ureidopropionate (R02269, EC 3.5.2.2). Catalysed by dihydropyrimidinase: CRMP (110177242).
Step 3: 3-Ureidopropionate => beta-Alanine. 3-Ureidopropionate + H2O <=> beta-Alanine + CO2 + Ammonia (R00905, EC 3.5.1.6). Catalysed by beta-ureidopropionase: pyd3 (110188414).
Step 4: New starting compound: Thymine <=> (R)-5,6-Dihydrothymine. (R)-5,6-Dihydrothymine + NADP+ <=> Thymine + NADPH + H+ (R01415, EC 1.3.1.2). Catalysed by dihydropyrimidine dehydrogenase (NADP+): su(r).
Step 5: (R)-5,6-Dihydrothymine <=> (R)-3-Ureidoisobutyrate. (R)-5,6-Dihydrothymine + H2O <=> (R)-3-Ureidoisobutyrate (R03055, EC 3.5.2.2). Catalysed by dihydropyrimidinase: CRMP.
Step 6: (R)-3-Ureidoisobutyrate => (R)-3-Amino-2-methylpropanoate. (R)-3-Ureidoisobutyrate + H2O <=> (R)-3-Amino-2-methylpropanoate + CO2 + Ammonia (R04666, EC 3.5.1.6). Catalysed by beta-ureidopropionase: pyd3.

Pyrimidine deoxyribonucleotide biosynthesis, UDP => dTTP (module M00938, complete in this genome)
Step 1: UDP => dUDP. dUDP + Thioredoxin disulfide + H2O <=> Thioredoxin + UDP (R02018, EC 1.17.4.1). Catalysed by ribonucleoside-diphosphate reductase subunit M1: RnrL (110183356); ribonucleoside-diphosphate reductase subunit M2: RnrS (110178526).
Step 2: dUDP <=> dUTP. ATP + dUDP <=> ADP + dUTP (R02331, EC 2.7.4.6). Catalysed by nucleoside-diphosphate kinase: nmdyn-D6 (110176069), awd (110186261), 110186370, nmdyn-D7 (110187932).
Step 3: dUTP => dUMP. dUTP + H2O <=> dUMP + Diphosphate (R02100, EC 3.6.1.23). Catalysed by dUTP diphosphatase: dUTPase (110183172).
Step 4: dUMP => dTMP. dUMP + 5,10-Methylenetetrahydrofolate <=> Dihydrofolate + dTMP (R02101, EC 2.1.1.45). Catalysed by thymidylate synthase: Ts (110185811).
Step 5: dTMP => dTDP. ATP + dTMP <=> ADP + dTDP (R02094, EC 2.7.4.9). Catalysed by dTMP kinase: 110180054.
Step 6: dTDP <=> dTTP. ATP + dTDP <=> ADP + dTTP (R02093, EC 2.7.4.6). Catalysed by nucleoside-diphosphate kinase: nmdyn-D6, awd, 110186370, nmdyn-D7.

Pyrimidine ribonucleotide biosynthesis, UMP => UDP/UTP,CDP/CTP (module M00052, complete in this genome)
Step 1: UMP <=> UDP. ATP + UMP <=> ADP + UDP (R00158, EC 2.7.4.14). Catalysed by UMP-CMP kinase: Cmpk (110186208).
Step 2: UDP <=> UTP. ATP + UDP <=> ADP + UTP (R00156, EC 2.7.4.6). Catalysed by nucleoside-diphosphate kinase: nmdyn-D6, awd, 110186370, nmdyn-D7.
Step 3: UTP => CTP. ATP + UTP + Ammonia <=> ADP + Orthophosphate + CTP (R00571, EC 6.3.4.2). Catalysed by CTP synthase: Ctps (110176167). Alternatively: ATP + UTP + L-Glutamine + H2O <=> ADP + Orthophosphate + CTP + L-Glutamate (R00573, EC 6.3.4.2). Catalysed by CTP synthase: Ctps.
Step 4: CTP <=> CDP. ATP + CDP <=> ADP + CTP (R00570, EC 2.7.4.6). Catalysed by nucleoside-diphosphate kinase: nmdyn-D6, awd, 110186370, nmdyn-D7.

Deoxyribonucleotide biosynthesis, ADP/GDP/CDP/UDP => dATP/dGTP/dCTP/dUTP (module M00053, complete in this genome)
Step 1: ADP => dADP. dADP + Thioredoxin disulfide + H2O <=> Thioredoxin + ADP (R02017, EC 1.17.4.1). Catalysed by ribonucleoside-diphosphate reductase subunit M1: RnrL; ribonucleoside-diphosphate reductase subunit M2: RnrS.
Step 2: dADP => dATP. ATP + dADP <=> ADP + dATP (R01137, EC 2.7.4.6). Catalysed by nucleoside-diphosphate kinase: nmdyn-D6, awd, 110186370, nmdyn-D7.
Step 3: New starting compound: GDP => dGDP. dGDP + Thioredoxin disulfide + H2O <=> GDP + Thioredoxin (R02019, EC 1.17.4.1). Catalysed by ribonucleoside-diphosphate reductase subunit M1: RnrL; ribonucleoside-diphosphate reductase subunit M2: RnrS.
Step 4: dGDP => dGTP. ATP + dGDP <=> ADP + dGTP (R01857, EC 2.7.4.6). Catalysed by nucleoside-diphosphate kinase: nmdyn-D6, awd, 110186370, nmdyn-D7.
Step 5: New starting compound: CDP => dCDP. dCDP + Thioredoxin disulfide + H2O <=> Thioredoxin + CDP (R02024, EC 1.17.4.1). Catalysed by ribonucleoside-diphosphate reductase subunit M1: RnrL; ribonucleoside-diphosphate reductase subunit M2: RnrS.
Step 6: dCDP <=> dCTP. ATP + dCDP <=> ADP + dCTP (R02326, EC 2.7.4.6). Catalysed by nucleoside-diphosphate kinase: nmdyn-D6, awd, 110186370, nmdyn-D7.
Step 7: New starting compound: UDP => dUDP. Reaction R02018 (RnrL, RnrS), as in step 1 of module M00938.
Step 8: dUDP <=> dUTP. Reaction R02331 (nmdyn-D6, awd, 110186370, nmdyn-D7), as in step 2 of module M00938.

De novo pyrimidine biosynthesis, glutamine (+ PRPP) => UMP (module M00051, partly present)
Step 1: L-Glutamine => Carbamoyl phosphate. 2 ATP + L-Glutamine + HCO3- + H2O <=> 2 ADP + Orthophosphate + L-Glutamate + Carbamoyl phosphate (R00575, EC 6.3.5.5). Catalysed by carbamoyl-phosphate synthase / aspartate carbamoyltransferase / dihydroorotase: r (110184346).
Step 2: Carbamoyl phosphate => N-Carbamoyl-L-aspartate. Carbamoyl phosphate + L-Aspartate <=> Orthophosphate + N-Carbamoyl-L-aspartate (R01397, EC 2.1.3.2). Catalysed by carbamoyl-phosphate synthase / aspartate carbamoyltransferase / dihydroorotase: r.
Step 3: N-Carbamoyl-L-aspartate <=> (S)-Dihydroorotate. (S)-Dihydroorotate + H2O <=> N-Carbamoyl-L-aspartate (R01993, EC 3.5.2.3). Catalysed by carbamoyl-phosphate synthase / aspartate carbamoyltransferase / dihydroorotase: r.
Step 4: (S)-Dihydroorotate <=> Orotate. (S)-Dihydroorotate + Quinone <=> Orotate + Hydroquinone (R01868, EC 1.3.5.2). Catalysed by dihydroorotate dehydrogenase: Dhod (110187929).
Step 5: Orotate + 5-Phospho-alpha-D-ribose 1-diphosphate <=> Orotidine 5'-phosphate. Orotidine 5'-phosphate + Diphosphate <=> Orotate + 5-Phospho-alpha-D-ribose 1-diphosphate (R01870, EC 2.4.2.10). Catalysed by uridine monophosphate synthetase: r-l (110190169).
Step 6: Orotidine 5'-phosphate => UMP. Orotidine 5'-phosphate <=> UMP + CO2 (R00965, EC 4.1.1.23). Catalysed by uridine monophosphate synthetase: r-l.

Further reactions
- UMP => Uridine. UMP + H2O <=> Uridine + Orthophosphate (R00963, EC 3.1.3.5). Catalysed by 5'-nucleotidase: Nt5b (110175978), 110189220; 5'-nucleotidase: NT5E-2 (110180019), veil (110180025), 110180034.
- Uridine => UMP. ATP + Uridine <=> ADP + UMP (R00964, EC 2.7.1.48). Catalysed by uridine kinase: Uck (110186140), l(2)k01209 (110189421).
- Uracil <=> Pseudouridine 5'-phosphate. Uracil + D-Ribose 5-phosphate <=> Pseudouridine 5'-phosphate + H2O (R01055, EC 4.2.1.70). Catalysed by pseudouridylate synthase / pseudouridine kinase: 110178170.
- Uridine => UMP. UTP + Uridine <=> UDP + UMP (R00967). Catalysed by uridine kinase: Uck, l(2)k01209.
- Uridine => UMP. GTP + Uridine <=> GDP + UMP (R00968, EC 2.7.1.48). Catalysed by uridine kinase: Uck, l(2)k01209.
- Uridine => UMP. ITP + Uridine <=> IDP + UMP (R00970). Catalysed by uridine kinase: Uck, l(2)k01209.
- Uridine <=> Uracil. Uridine + Orthophosphate <=> Uracil + alpha-D-Ribose 1-phosphate (R01876, EC 2.4.2.3). Catalysed by uridine phosphorylase: 110182956, 110190647, 110190913.
- Uridine => UMP. dGTP + Uridine <=> dGDP + UMP (R01880). Catalysed by uridine kinase: Uck, l(2)k01209.
- Uridine => UMP. dTTP + Uridine <=> dTDP + UMP (R02097). Catalysed by uridine kinase: Uck, l(2)k01209.
- Uridine => UMP. dCTP + Uridine <=> dCDP + UMP (R02327). Catalysed by uridine kinase: Uck, l(2)k01209.
- Uridine => UMP. dUTP + Uridine <=> dUDP + UMP (R02332). Catalysed by uridine kinase: Uck, l(2)k01209.
- UDP => UMP. UDP + H2O <=> UMP + Orthophosphate (R00155, EC 3.6.1.6). Catalysed by ectonucleoside triphosphate diphosphohydrolase 5/6: NTPase (110185987); soluble calcium-activated nucleotidase 1: 110186657.
- dUMP => dUDP. ATP + dUMP <=> ADP + dUDP (R02098, EC 2.7.4.9). Catalysed by dTMP kinase: 110180054.
- dUMP => Deoxyuridine. dUMP + H2O <=> Deoxyuridine + Orthophosphate (R02102, EC 3.1.3.5). Catalysed by 5'-nucleotidase: Nt5b, 110189220; 5'-nucleotidase: NT5E-2, veil, 110180034.
- Deoxyuridine => dUMP. ATP + Deoxyuridine <=> ADP + dUMP (R02099, EC 2.7.1.145). Catalysed by deoxynucleoside kinase: dnk (110186665).
- Deoxyuridine <=> Uracil. Deoxyuridine + Orthophosphate <=> Uracil + 2-Deoxy-D-ribose 1-phosphate (R02484, EC 2.4.2.3). Catalysed by uridine phosphorylase: 110182956, 110190647, 110190913.
- dTMP => Thymidine. dTMP + H2O <=> Thymidine + Orthophosphate (R01569, EC 3.1.3.5). Catalysed by 5'-nucleotidase: Nt5b, 110189220; 5'-nucleotidase: NT5E-2, veil, 110180034.
- Thymidine => dTMP. ATP + Thymidine <=> ADP + dTMP (R01567, EC 2.7.1.145). Catalysed by deoxynucleoside kinase: dnk.
- Cytidine => CMP. ATP + Cytidine <=> ADP + CMP (R00513, EC 2.7.1.48). Catalysed by uridine kinase: Uck, l(2)k01209.
- CMP => Cytidine. CMP + H2O <=> Cytidine + Orthophosphate (R00511, EC 3.1.3.5, 3.1.3.91). Catalysed by 5'-nucleotidase: Nt5b, 110189220; 5'-nucleotidase: NT5E-2, veil, 110180034; 7-methylguanosine nucleotidase: cN-IIIB (110177373).
- Cytidine => CMP. UTP + Cytidine <=> UDP + CMP (R00516). Catalysed by uridine kinase: Uck, l(2)k01209.
- CMP <=> CDP. ATP + CMP <=> ADP + CDP (R00512, EC 2.7.4.14). Catalysed by UMP-CMP kinase: Cmpk.
- dCMP => dUMP. dCMP + H2O <=> dUMP + Ammonia (R01663, EC 3.5.4.12). Catalysed by dCMP deaminase: 110178579.
- dCMP => Deoxycytidine. dCMP + H2O <=> Deoxycytidine + Orthophosphate (R01664, EC 3.1.3.5). Catalysed by 5'-nucleotidase: Nt5b, 110189220; 5'-nucleotidase: NT5E-2, veil, 110180034.
- Deoxycytidine => dCMP. ATP + Deoxycytidine <=> ADP + dCMP (R01666, EC 2.7.1.145). Catalysed by deoxynucleoside kinase: dnk.
- dCMP <=> dCDP. ATP + dCMP <=> ADP + dCDP (R01665, EC 2.7.4.14). Catalysed by UMP-CMP kinase: Cmpk.
- 2'-Deoxy-5-hydroxymethylcytidine-5'-diphosphate => 2'-Deoxy-5-hydroxymethylcytidine-5'-triphosphate. 2'-Deoxy-5-hydroxymethylcytidine-5'-diphosphate + ATP <=> 2'-Deoxy-5-hydroxymethylcytidine-5'-triphosphate + ADP (R00139, EC 2.7.4.6). Catalysed by nucleoside-diphosphate kinase: nmdyn-D6, awd, 110186370, nmdyn-D7.
- Deoxycytidine => Deoxyuridine. Deoxycytidine + H2O <=> Deoxyuridine + Ammonia (R02485, EC 3.5.4.5). Catalysed by cytidine deaminase: 110176839, 110176901, 110176902.
- Cytidine => CMP. GTP + Cytidine <=> GDP + CMP (R00517, EC 2.7.1.48). Catalysed by uridine kinase: Uck, l(2)k01209.
- Cytidine => CMP. dATP + Cytidine <=> dADP + CMP (R01548). Catalysed by uridine kinase: Uck, l(2)k01209.
- Cytidine => Uridine. Cytidine + H2O <=> Uridine + Ammonia (R01878, EC 3.5.4.5). Catalysed by cytidine deaminase: 110176839, 110176901, 110176902.
- Cytidine => CMP. dGTP + Cytidine <=> dGDP + CMP (R02091). Catalysed by uridine kinase: Uck, l(2)k01209.
- Cytidine => CMP. dCTP + Cytidine <=> dCDP + CMP (R02371). Catalysed by uridine kinase: Uck, l(2)k01209.
- Cytidine => CMP. dUTP + Cytidine <=> dUDP + CMP (R02372). Catalysed by uridine kinase: Uck, l(2)k01209.
- P1,P4-Bis(5'-uridyl) tetraphosphate => UTP. P1,P4-Bis(5'-uridyl) tetraphosphate + H2O <=> UTP + UMP (R00969, EC 3.6.1.17). Catalysed by bis(5'-nucleosidyl)-tetraphosphatase: Datp (110183217).
- Pseudouridine => Pseudouridine 5'-phosphate. ATP + Pseudouridine <=> ADP + Pseudouridine 5'-phosphate (R03315, EC 2.7.1.83). Catalysed by pseudouridylate synthase / pseudouridine kinase: 110178170.

Modules complete in this genome
- Pyrimidine degradation, uracil => beta-alanine, thymine => 3-aminoisobutanoate (M00046)
- Pyrimidine ribonucleotide biosynthesis, UMP => UDP/UTP,CDP/CTP (M00052)
- Deoxyribonucleotide biosynthesis, ADP/GDP/CDP/UDP => dATP/dGTP/dCTP/dUTP (M00053)
- Pyrimidine deoxyribonucleotide biosynthesis, UDP => dTTP (M00938)
